Pathway: Peptidoglycan biosynthesis - Ignatzschineria larvae
KEGG pathway ilv00550
Organism: Ignatzschineria larvae (Prokaryotes > Bacteria > other Gammaproteobacteria > Ignatzschineria)
Genes are placed on KEGG's reference pathway by orthology. The organism may not use every step.
Only part of this genome's gene assignments is listed here.
Class: Metabolism > Glycan biosynthesis and metabolism

Peptidoglycan is a macromolecule made of long aminosugar strands cross-linked by short peptides. It forms the cell wall in bacteria surrounding the cytoplasmic membrane. The glycan strands are typically comprised of repeating N-acetylglucosamine (GlcNAc) and N-acetylmuramic acid (MurNAc) disaccharides. Each MurNAc is linked to a peptide of three to five amino acid residues. Disaccharide subunits are first assembled on the cytoplasmic side of the bacterial membrane on a polyisoprenoid anchor (lipid I and II). Polymerization of disaccharide subunits by transglycosylases and cross-linking of glycan strands by transpeptidases occur on the other side of the membrane. Bacterial cell wall biosynthesis inhibitors form a major class of antibiotics.

Reactions
* UDP-N-acetyl-alpha-D-glucosamine => UDP-N-acetyl-3-(1-carboxyvinyl)-D-glucosamine. Phosphoenolpyruvate + UDP-N-acetyl-alpha-D-glucosamine <=> UDP-N-acetyl-3-(1-carboxyvinyl)-D-glucosamine + Orthophosphate (R00660, EC 2.5.1.7). Catalysed by UDP-N-acetylglucosamine 1-carboxyvinyltransferase: murA (WMO13_04645).
* UDP-N-acetyl-3-(1-carboxyvinyl)-D-glucosamine => UDP-N-acetylmuramate. UDP-N-acetylmuramate + NAD+ <=> UDP-N-acetyl-3-(1-carboxyvinyl)-D-glucosamine + NADH + H+ (R03191, EC 1.3.1.98). Catalysed by UDP-N-acetylmuramate dehydrogenase: murB (WMO13_06270).
* UDP-N-acetylmuramate => UDP-N-acetylmuramoyl-L-alanine. ATP + UDP-N-acetylmuramate + L-Alanine <=> ADP + Orthophosphate + UDP-N-acetylmuramoyl-L-alanine (R03193, EC 6.3.2.8). Catalysed by UDP-N-acetylmuramate--alanine ligase: murC (WMO13_01965).
* UDP-N-acetylmuramoyl-L-alanine => UDP-N-acetylmuramoyl-L-alanyl-D-glutamate. ATP + UDP-N-acetylmuramoyl-L-alanine + D-Glutamate <=> ADP + Orthophosphate + UDP-N-acetylmuramoyl-L-alanyl-D-glutamate (R02783, EC 6.3.2.9). Catalysed by UDP-N-acetylmuramoylalanine--D-glutamate ligase: murD (WMO13_01950).
* UDP-N-acetylmuramoyl-L-alanyl-gamma-D-glutamyl-L-lysine + D-Alanyl-D-alanine => UDPMurNAc(oyl-L-Ala-D-gamma-Glu-L-Lys-D-Ala-D-Ala). ATP + UDP-N-acetylmuramoyl-L-alanyl-gamma-D-glutamyl-L-lysine + D-Alanyl-D-alanine <=> ADP + Orthophosphate + UDPMurNAc(oyl-L-Ala-D-gamma-Glu-L-Lys-D-Ala-D-Ala) (R04573, EC 6.3.2.10). Catalysed by UDP-N-acetylmuramoyl-tripeptide--D-alanyl-D-alanine ligase: murF (WMO13_03255).
* UDPMurNAc(oyl-L-Ala-D-gamma-Glu-L-Lys-D-Ala-D-Ala) + di-trans,poly-cis-Undecaprenyl phosphate => MurAc(oyl-L-Ala-D-gamma-Glu-L-Lys-D-Ala-D-Ala)-diphospho-undecaprenol. UDPMurNAc(oyl-L-Ala-D-gamma-Glu-L-Lys-D-Ala-D-Ala) + di-trans,poly-cis-Undecaprenyl phosphate <=> UMP + MurAc(oyl-L-Ala-D-gamma-Glu-L-Lys-D-Ala-D-Ala)-diphospho-undecaprenol (R05629, EC 2.7.8.13). Catalysed by phospho-N-acetylmuramoyl-pentapeptide-transferase: mraY (WMO13_03260).
* MurAc(oyl-L-Ala-D-gamma-Glu-L-Lys-D-Ala-D-Ala)-diphospho-undecaprenol => Undecaprenyl-diphospho-N-acetylmuramoyl-(N-acetylglucosamine)-L-alanyl-gamma-D-glutamyl-L-lysyl-D-alanyl-D-alanine. MurAc(oyl-L-Ala-D-gamma-Glu-L-Lys-D-Ala-D-Ala)-diphospho-undecaprenol + UDP-N-acetyl-alpha-D-glucosamine <=> Undecaprenyl-diphospho-N-acetylmuramoyl-(N-acetylglucosamine)-L-alanyl-gamma-D-glutamyl-L-lysyl-D-alanyl-D-alanine + UDP (R05662, EC 2.4.1.227). Catalysed by UDP-N-acetylglucosamine--N-acetylmuramyl-(pentapeptide) pyrophosphoryl-undecaprenol N-acetylglucosamine transferase: murG (WMO13_01960).
* UDP-N-acetylmuramoyl-L-alanyl-D-glutamate => UDP-N-acetylmuramoyl-L-alanyl-gamma-D-glutamyl-meso-2,6-diaminopimelate. ATP + UDP-N-acetylmuramoyl-L-alanyl-D-glutamate + meso-2,6-Diaminoheptanedioate <=> ADP + Orthophosphate + UDP-N-acetylmuramoyl-L-alanyl-gamma-D-glutamyl-meso-2,6-diaminopimelate (R02788, EC 6.3.2.13). Catalysed by UDP-N-acetylmuramoyl-L-alanyl-D-glutamate--2,6-diaminopimelate ligase: WMO13_03250.
* UDP-N-acetylmuramoyl-L-alanyl-gamma-D-glutamyl-meso-2,6-diaminopimelate + D-Alanyl-D-alanine => UDP-N-acetylmuramoyl-L-alanyl-D-glutamyl-6-carboxy-L-lysyl-D-alanyl-D-alanine. ATP + UDP-N-acetylmuramoyl-L-alanyl-gamma-D-glutamyl-meso-2,6-diaminopimelate + D-Alanyl-D-alanine <=> ADP + Orthophosphate + UDP-N-acetylmuramoyl-L-alanyl-D-glutamyl-6-carboxy-L-lysyl-D-alanyl-D-alanine (R04617, EC 6.3.2.10). Catalysed by UDP-N-acetylmuramoyl-tripeptide--D-alanyl-D-alanine ligase: murF.
* UDP-N-acetylmuramoyl-L-alanyl-D-glutamyl-6-carboxy-L-lysyl-D-alanyl-D-alanine + di-trans,poly-cis-Undecaprenyl phosphate => Undecaprenyl-diphospho-N-acetylmuramoyl-L-alanyl-D-glutamyl-meso-2,6-diaminopimeloyl-D-alanyl-D-alanine. UDP-N-acetylmuramoyl-L-alanyl-D-glutamyl-6-carboxy-L-lysyl-D-alanyl-D-alanine + di-trans,poly-cis-Undecaprenyl phosphate <=> UMP + Undecaprenyl-diphospho-N-acetylmuramoyl-L-alanyl-D-glutamyl-meso-2,6-diaminopimeloyl-D-alanyl-D-alanine (R05630, EC 2.7.8.13). Catalysed by phospho-N-acetylmuramoyl-pentapeptide-transferase: mraY.
* Undecaprenyl-diphospho-N-acetylmuramoyl-L-alanyl-D-glutamyl-meso-2,6-diaminopimeloyl-D-alanyl-D-alanine => Undecaprenyl-diphospho-N-acetylmuramoyl-(N-acetylglucosamine)-L-alanyl-D-glutamyl-meso-2,6-diaminopimeloyl-D-alanyl-D-alanine. Undecaprenyl-diphospho-N-acetylmuramoyl-L-alanyl-D-glutamyl-meso-2,6-diaminopimeloyl-D-alanyl-D-alanine + UDP-N-acetyl-alpha-D-glucosamine <=> Undecaprenyl-diphospho-N-acetylmuramoyl-(N-acetylglucosamine)-L-alanyl-D-glutamyl-meso-2,6-diaminopimeloyl-D-alanyl-D-alanine + UDP (R05032, EC 2.4.1.227). Catalysed by UDP-N-acetylglucosamine--N-acetylmuramyl-(pentapeptide) pyrophosphoryl-undecaprenol N-acetylglucosamine transferase: murG.
* UDP-N-acetyl-3-(1-carboxyvinyl)-D-glucosamine => UDP-N-acetylmuramate. UDP-N-acetylmuramate + NADP+ <=> UDP-N-acetyl-3-(1-carboxyvinyl)-D-glucosamine + NADPH + H+ (R03192, EC 1.3.1.98). Catalysed by UDP-N-acetylmuramate dehydrogenase: murB.
* trans,trans-Farnesyl diphosphate => di-trans,poly-cis-Undecaprenyl diphosphate. trans,trans-Farnesyl diphosphate + 8 Isopentenyl diphosphate <=> di-trans,poly-cis-Undecaprenyl diphosphate + 8 Diphosphate (R06447, EC 2.5.1.31). Catalysed by undecaprenyl diphosphate synthase: uppS (WMO13_02040).

Other genes on the map
* ftsW (WMO13_01955): peptidoglycan glycosyltransferase [K03588; EC 2.4.99.28]
* mrcB (WMO13_09275): penicillin-binding protein 1B [K05365; EC 2.4.99.28, 3.4.16.4]
* mrdA (WMO13_03130): penicillin-binding protein 2 [K05515; EC 3.4.16.4]
* rodA (WMO13_03125): peptidoglycan glycosyltransferase [K05837; EC 2.4.99.28]
